One subsystem of KBase model GCF_001188915.1, a genome-scale metabolic model of Staphylococcus schleiferi: 3 reactions and 3 genes.
The model file names no subsystems; reactions are grouped by the subsystem or pathway that their identifiers have in BiGG, VMH, KEGG or MetaCyc, so a group may be only a fragment of its pathway.

- L-Lysine + H+ => CO2 + Cadaverine in the cytosol. L-lysine carboxy-lyase (cadaverine-forming) (EC 4.1.1.18), encoded by RN70_RS11685.
- 2-Oxo-6-aminocaproate => H2O + H+ + delta1-Piperideine-2-carboxylate in the cytosol. 6-Amino-2-oxohexanoate cyclation, no gene assigned.
- NADH + H+ + Crotonyl-CoA => NAD + Butyryl-CoA in the cytosol. Butanoyl-CoA:(acceptor) 2,3-oxidoreductase (EC 1.3.1.44, 1.3.8.1), encoded by RN70_RS03050 and RN70_RS01620.

Subsystem: Lysine degradation